Organism: Glycine max
Source: MapMan bin assignment (MapMan store resource 533)

Genes assigned to this bin (2):
- LOC100780256 (probable tRNA N6-adenosine threonylcarbamoyltransferase)
- LOC100791556 (probable tRNA N6-adenosine threonylcarbamoyltransferase)

MapMan bin: RNA processing > RNA modification > tRNA maturation > KEOPS/EKC threonylcarbamoyl-AMP synthase complex > component KAE1
Identifier: 16.2.4.2.1
Parent bin: RNA processing > RNA modification > tRNA maturation > KEOPS/EKC threonylcarbamoyl-AMP synthase complex
